Pathway: Pentose phosphate pathway - Psychrobacter urativorans
KEGG pathway pur00030
Organism: Psychrobacter urativorans (Prokaryotes > Bacteria > other Gammaproteobacteria > Psychrobacter)
The steps and any description are KEGG's general ones. This genome's genes are matched to them by orthology.
Class: Metabolism > Carbohydrate metabolism

[Pentose phosphate pathway, non-oxidative phase, fructose-6P => ribose-5P (module M00007, complete in this genome)]
1. D-Fructose 6-phosphate + D-Glyceraldehyde 3-phosphate <=> D-Erythrose 4-phosphate + D-Xylulose 5-phosphate (R01067, EC 2.2.1.1). Catalysed by transketolase: AOC03_09765.
2. D-Erythrose 4-phosphate + D-Fructose 6-phosphate <=> Sedoheptulose 7-phosphate + D-Glyceraldehyde 3-phosphate. Sedoheptulose 7-phosphate + D-Glyceraldehyde 3-phosphate <=> D-Erythrose 4-phosphate + D-Fructose 6-phosphate (R08575, EC 2.2.1.2). Catalysed by transaldolase: AOC03_00780.
3. Sedoheptulose 7-phosphate + D-Glyceraldehyde 3-phosphate <=> D-Ribose 5-phosphate + D-Xylulose 5-phosphate (R01641, EC 2.2.1.1). Catalysed by transketolase: AOC03_09765.
4. D-Xylulose 5-phosphate <=> D-Ribulose 5-phosphate. D-Ribulose 5-phosphate <=> D-Xylulose 5-phosphate (R01529, EC 5.1.3.1). Catalysed by ribulose-phosphate 3-epimerase: AOC03_04055.
5. D-Ribulose 5-phosphate <=> D-Ribose 5-phosphate. D-Ribose 5-phosphate <=> D-Ribulose 5-phosphate (R01056, EC 5.3.1.6). Catalysed by ribose 5-phosphate isomerase A: AOC03_00275.

[Pentose phosphate pathway (Pentose phosphate cycle) (module M00004, partly present)]
1. beta-D-Glucose 6-phosphate => D-Glucono-1,5-lactone 6-phosphate. Reaction R02736 or R10907. No gene is listed for this step.
2. D-Glucono-1,5-lactone 6-phosphate => 6-Phospho-D-gluconate. Reaction R02035. No gene is listed for this step.
3. 6-Phospho-D-gluconate => D-Ribulose 5-phosphate. Reaction R01528 or R10221. No gene is listed for this step.
4. D-Ribulose 5-phosphate <=> D-Xylulose 5-phosphate. Reaction R01529 (AOC03_04055), as in step 4 of module M00007.
5. From the product of step 3: D-Ribulose 5-phosphate <=> D-Ribose 5-phosphate. Reaction R01056 (AOC03_00275), as in step 5 of module M00007.
6. D-Ribose 5-phosphate + D-Xylulose 5-phosphate <=> Sedoheptulose 7-phosphate + D-Glyceraldehyde 3-phosphate. Reaction R01641 (AOC03_09765), as in step 3 of module M00007.
7. Sedoheptulose 7-phosphate + D-Glyceraldehyde 3-phosphate <=> D-Erythrose 4-phosphate + D-Fructose 6-phosphate. Reaction R08575 (AOC03_00780), as in step 2 of module M00007.
8. D-Erythrose 4-phosphate + D-Xylulose 5-phosphate <=> D-Fructose 6-phosphate + D-Glyceraldehyde 3-phosphate. Reaction R01067 (AOC03_09765), as in step 1 of module M00007.
9. D-Fructose 6-phosphate <=> alpha-D-Glucose 6-phosphate. alpha-D-Glucose 6-phosphate <=> D-Fructose 6-phosphate (R13199, EC 5.3.1.9). Catalysed by glucose-6-phosphate isomerase: AOC03_07000.
10. alpha-D-Glucose 6-phosphate <=> beta-D-Glucose 6-phosphate (R02739, EC 5.3.1.9). Catalysed by glucose-6-phosphate isomerase: AOC03_07000.

[Further reactions]
* D-Fructose 1,6-bisphosphate <=> D-Glyceraldehyde 3-phosphate. D-Fructose 1,6-bisphosphate <=> Glycerone phosphate + D-Glyceraldehyde 3-phosphate (R01068, EC 4.1.2.13). Catalysed by fructose-bisphosphate aldolase, class I: AOC03_06870; fructose-bisphosphate aldolase, class II: AOC03_02845.
* D-Ribose 5-phosphate <=> 5-Phospho-alpha-D-ribose 1-diphosphate. ATP + D-Ribose 5-phosphate <=> AMP + 5-Phospho-alpha-D-ribose 1-diphosphate (R01049, EC 2.7.6.1). Catalysed by ribose-phosphate pyrophosphokinase: AOC03_07340.
* D-Fructose 1,6-bisphosphate => D-Fructose 6-phosphate. D-Fructose 1,6-bisphosphate + H2O <=> D-Fructose 6-phosphate + Orthophosphate (R00762, EC 3.1.3.11). Catalysed by fructose-1,6-bisphosphatase I: AOC03_03600.
* alpha-D-Glucose 6-phosphate <=> beta-D-Fructose 6-phosphate (R02740, EC 5.3.1.9). Catalysed by glucose-6-phosphate isomerase: AOC03_07000.
* alpha-D-Ribose 1-phosphate <=> D-Ribose 5-phosphate (R01057, EC 5.4.2.2). Catalysed by phosphomannomutase / phosphoglucomutase: AOC03_03370.

[Modules complete in this genome]
* PRPP biosynthesis, ribose-5P => PRPP (M00005)
* Pentose phosphate pathway, non-oxidative phase, fructose-6P => ribose-5P (M00007)
